Pathway: Vancomycin resistance - Neorickettsia findlayensis
KEGG pathway nef01502
Organism: Neorickettsia findlayensis (Prokaryotes > Bacteria > Alphaproteobacteria > Neorickettsia)
Projected from a reference pathway through KEGG orthologs, so not all of it need apply to this organism.
Class: Human Diseases > Drug resistance: antimicrobial

[Genes]
* GP480_01920: hypothetical protein [K01929; EC 6.3.2.10]
